Glycerol degradation via glycerol kinase pathway in Ureibacillus massiliensis 4400831 = CIP 108448 = CCUG 49529

Class: Polyol metabolism. Proteins placed by automatic annotation (unreviewed entries).

Sub-pathway: sn-glycerol 3-phosphate from glycerol
Step 1 of 1: glycerol kinase (EC 2.7.1.30). Genes: glpK (CD30_05325, A0A0A3J8G9)
  glycerol + ATP = sn-glycerol 3-phosphate + ADP + H(+) [RHEA:21644]

Sub-pathway: glycerone phosphate from sn-glycerol 3-phosphate (anaerobic route)
Step 1 of 1: glycerol-3-phosphate dehydrogenase (EC 1.1.5.3). Genes: CD30_07245 (A0A0A3J2I9)
  a quinone + sn-glycerol 3-phosphate = dihydroxyacetone phosphate + a quinol [RHEA:18977]
